# Folate biosynthesis - Intestinibacillus sp. NTUH-41-i26
KEGG pathway int00790
Organism: Intestinibacillus sp. NTUH-41-i26 (Prokaryotes > Bacteria > Clostridia > Intestinibacillus)
Genes are placed on KEGG's reference pathway by orthology. The organism may not use every step.
Class: Metabolism > Metabolism of cofactors and vitamins

Reactions
  Dihydropteroate => Dihydrofolate. ATP + Dihydropteroate + L-Glutamate <=> ADP + Orthophosphate + Dihydrofolate (R02237, EC 6.3.2.12, 6.3.2.17). Catalysed by dihydrofolate synthase / folylpolyglutamate synthase: RX717_12410.
  GTP => 2,5-Diamino-6-(5-phospho-D-ribosylamino)pyrimidin-4(3H)-one. GTP + 4 H2O <=> Formate + 2,5-Diamino-6-(5-phospho-D-ribosylamino)pyrimidin-4(3H)-one + 2 Orthophosphate (R00425, EC 3.5.4.25). Catalysed by 3,4-dihydroxy 2-butanone 4-phosphate synthase / GTP cyclohydrolase II: RX717_04740.
  GTP => (8S)-3',8-Cyclo-7,8-dihydroguanosine 5'-triphosphate. GTP + S-Adenosyl-L-methionine + Reduced acceptor <=> (8S)-3',8-Cyclo-7,8-dihydroguanosine 5'-triphosphate + 5'-Deoxyadenosine + L-Methionine + Acceptor (R09394, EC 4.1.99.22). Catalysed by GTP 3',8-cyclase: moaA (RX717_07435).
  (8S)-3',8-Cyclo-7,8-dihydroguanosine 5'-triphosphate => Precursor Z. (8S)-3',8-Cyclo-7,8-dihydroguanosine 5'-triphosphate + H2O <=> Precursor Z + Diphosphate (R11372, EC 4.6.1.17). Catalysed by cyclic pyranopterin monophosphate synthase: moaC (RX717_07440).
  Molybdopterin => Adenylated molybdopterin. ATP + Molybdopterin <=> Diphosphate + Adenylated molybdopterin (R09726, EC 2.7.7.75). Catalysed by molybdopterin adenylyltransferase: RX717_07430.
  4-(beta-D-Ribofuranosyl)aniline 5'-phosphate + 6-Hydroxymethyl-7,8-dihydropterin diphosphate => N-[(7,8-Dihydropterin-6-yl)methyl]-4-(beta-D-ribofuranosyl)aniline 5'-phosphate. 6-Hydroxymethyl-7,8-dihydropterin diphosphate + 4-(beta-D-Ribofuranosyl)aniline 5'-phosphate <=> N-[(7,8-Dihydropterin-6-yl)methyl]-4-(beta-D-ribofuranosyl)aniline 5'-phosphate + Diphosphate (R10339, EC 2.5.1.105). Catalysed by 7,8-dihydropterin-6-yl-methyl-4-(beta-D-ribofuranosyl)aminobenzene 5'-phosphate synthase: RX717_09700.
  Tetrahydrofolate <=> THF-L-glutamate. ATP + Tetrahydrofolate + L-Glutamate <=> ADP + Orthophosphate + THF-L-glutamate (R00942, EC 6.3.2.17). Catalysed by dihydrofolate synthase / folylpolyglutamate synthase: RX717_12410.
  Molybdoenzyme molybdenum cofactor => Cytidylyl molybdenum cofactor. Molybdoenzyme molybdenum cofactor + CTP <=> Cytidylyl molybdenum cofactor + Diphosphate (R11582, EC 2.7.7.76). Catalysed by molybdenum cofactor cytidylyltransferase: RX717_01650.
  THF-polyglutamate <=> THF-polyglutamate. ATP + THF-polyglutamate(n) + L-Glutamate <=> ADP + Orthophosphate + THF-polyglutamate(n+1) (R04241, EC 6.3.2.17). Catalysed by dihydrofolate synthase / folylpolyglutamate synthase: RX717_12410.
